Pathway: Flagellar assembly - Halarcobacter ebronensis
KEGG pathway hebr02040
Organism: Halarcobacter ebronensis (Prokaryotes > Bacteria > Campylobacterota > Halarcobacter)
Projected from a reference pathway through KEGG orthologs, so not all of it need apply to this organism.
Class: Cellular Processes > Cell motility

## Genes
fliE (AEBR_2427): flagellar proximal rod protein FliE [K02408]
fliF (AEBR_2443): flagellar inner membrane MS-ring protein FliF [K02409]
fliG (AEBR_2442): flagellar motor switch C-ring protein FliG [K02410]
fliH (AEBR_2441): flagellar export apparatus, cytoplasmic ATPase complex, FliH component [K02411]
fliI (AEBR_2421): flagellar export apparatus, cytoplasmic ATPase complex, FliI component [K02412; EC 7.4.2.8]
fliL (AEBR_2733): flagellar motor-associated protein FliL [K02415]
fliM (AEBR_2739): flagellar motor switch C-ring protein FliM [K02416]
fliY (AEBR_2436): flagellar motor switch C-ring protein FliY [K02417]
fliN (AEBR_2440): flagellar motor switch C-ring protein FliN [K02417]
fliP (AEBR_1789): flagellar export apparatus, transmembrane gate complex, FliP component [K02419]
fliQ (AEBR_2736): flagellar export apparatus, transmembrane gate complex, FliQ component [K02420]
fliR (AEBR_2424): flagellar export apparatus, transmembrane gate complex, FliR component [K02421]
flhA (AEBR_2420): flagellar export apparatus, transmembrane gate complex, FlhA component [K02400]
flhB (AEBR_2423): flagellar export apparatus, transmembrane gate complex, FlhB component [K02401]
flgB (AEBR_2444): flagellar proximal rod protein FlgB [K02387]
flgC (AEBR_2426): flagellar proximal rod protein FlgC [K02388]
AEBR_1601: flagellar hook assembly protein FlgD [K02389]
AEBR_1600: flagellar hook protein, epsilonproteobacterial variant [K02390]
flgG (AEBR_2445): flagellar distal rod protein FlgG [K02391]
flgF (AEBR_2448): flagellar distal rod protein FlgF [K02392]
flgH (AEBR_2731): flagellar outer membrane L-ring protein FlgH [K02393]
flgI (AEBR_2738): flagellar peptidoglycan-localized P-ring protein FlgI [K02394]
AEBR_2433: putative flagellar rod assembly protein FlgJ [K02395]
AEBR_1598: proximal flagellar hook-filament junction protein FlgK [K02396]
flgL (AEBR_1599): distal flagellar hook-filament junction protein [K02397]
AEBR_1746: putative flagellar protein [K02406]
flaA (AEBR_2845): flagellin [K02406]
flaB (AEBR_2846): flagellin [K02406]
AEBR_1597: flagellar filament cap protein FliD [K02407]
fliS (AEBR_2730): flagellar chaperone FliS [K02422]
motAII (AEBR_2435): flagellar motor stator protein [K02556]
motBII (AEBR_2434): flagellar motor stator protein [K02557]
rpoD (AEBR_1197): RNA polymerase sigma70 factor [K03086]
rpoN (AEBR_0077): RNA polymerase sigma54 factor [K03092]
